AGORA2 Pseudomonas putida DLL E4: Terpenoid backbone biosynthesis
Organism: Pseudomonas putida DLL E4
14 reactions and 11 genes.
Reactions are grouped by the subsystem they have in other AGORA2 strains.

1. 1-deoxy-D-xylulose 5-phosphate synthase, EC 4.1.3.37
   Glyceraldehyde 3-phosphate + H+ + Pyruvate → CO2 + 1-deoxy-D-xylulose 5-phosphate  (cytoplasm)
   Genes: Pseudomonas_putida_DLL_E4__.RAST.CDS.542

2. 1-deoxy-D-xylulose reductoisomerase, reversible, EC 1.1.1.267
   1-deoxy-D-xylulose 5-phosphate + H+ + NADPH ⇌ 2-C-methyl-D-erythritol 4-phosphate + NADP+  (cytoplasm)
   Genes: Pseudomonas_putida_DLL_E4__.RAST.CDS.1189 or Pseudomonas_putida_DLL_E4__.RAST.CDS.1539

3. 2-C-methyl-D-erythritol 4-phosphate cytidylyltransferase, EC 2.7.7.60
   2-C-methyl-D-erythritol 4-phosphate + CTP + H+ → 4-(cytidine 5-diphospho)-2-C-methyl-D-erythritol + Diphosphate  (cytoplasm)
   Genes: Pseudomonas_putida_DLL_E4__.RAST.CDS.1205 or Pseudomonas_putida_DLL_E4__.RAST.CDS.1555

4. 4-(cytidine 5-diphospho)-2-C-methyl-D-erythritol kinase, EC 2.7.1.148
   4-(cytidine 5-diphospho)-2-C-methyl-D-erythritol + ATP → 2-phospho-4-(cytidine 5-diphospho)-2-C-methyl-D-erythritol + ADP + H+  (cytoplasm)
   Genes: Pseudomonas_putida_DLL_E4__.RAST.CDS.768

5. 2-C-methyl-D-erythritol 2,4-cyclodiphosphate synthase, EC 4.6.1.12
   2-phospho-4-(cytidine 5-diphospho)-2-C-methyl-D-erythritol → 2-C-methyl-D-erythritol 2,4-cyclodiphosphate + CMP  (cytoplasm)
   Genes: Pseudomonas_putida_DLL_E4__.RAST.CDS.1209 or Pseudomonas_putida_DLL_E4__.RAST.CDS.1559

6. 2C-methyl-D-erythritol 2,4 cyclodiphosphate dehydratase, EC 1.17.7.1
   2-C-methyl-D-erythritol 2,4-cyclodiphosphate + NADH → 1-hydroxy-2-methyl-2-(E)-butenyl 4-diphosphate + H2O + NAD+  (cytoplasm)
   Genes: Pseudomonas_putida_DLL_E4__.RAST.CDS.911

7. 1-hydroxy-2-methyl-2-(E)-butenyl 4-diphosphate reductase (dmpp), EC 1.17.1.2
   1-hydroxy-2-methyl-2-(E)-butenyl 4-diphosphate + H+ + NADH → Dimethylallyl diphosphate + H2O + NAD+  (cytoplasm)
   Genes: Pseudomonas_putida_DLL_E4__.RAST.CDS.634

8. 4-hydroxy-3-methylbut-2-enyl diphosphate reductase (NADP), reversible, EC 1.17.1.2
   1-hydroxy-2-methyl-2-(E)-butenyl 4-diphosphate + H+ + NADPH ⇌ Dimethylallyl diphosphate + H2O + NADP+  (cytoplasm)
   Genes: Pseudomonas_putida_DLL_E4__.RAST.CDS.634

9. 1-hydroxy-2-methyl-2-(E)-butenyl 4-diphosphate reductase (ipdp), EC 1.17.1.2
   1-hydroxy-2-methyl-2-(E)-butenyl 4-diphosphate + H+ + NADH → H2O + Isopentenyl diphosphate + NAD+  (cytoplasm)
   Genes: Pseudomonas_putida_DLL_E4__.RAST.CDS.634

10. all-trans-Heptaprenyltransferase, EC 2.5.1.90
   all-trans-Heptaprenyl diphosphate + Isopentenyl diphosphate → all-trans-Octaprenyl diphosphate + Diphosphate  (cytoplasm)

11. trans-hexaprenyltranstransferase, EC 2.5.1.30
   all-trans-Hexaprenyl diphosphate + Isopentenyl diphosphate → all-trans-Heptaprenyl diphosphate + Diphosphate  (cytoplasm)

12. Hexaprenyl-pyrophosphate-synthase, EC 2.5.1.83
   Farnesyl diphosphate + 3 Isopentenyl diphosphate → all-trans-Hexaprenyl diphosphate + 3 Diphosphate  (cytoplasm)

13. isopentenyl-diphosphateNAD(P)+ oxidoreductase, EC 1.17.1.2
   1-hydroxy-2-methyl-2-(E)-butenyl 4-diphosphate + H+ + NADPH → H2O + Isopentenyl diphosphate + NADP+  (cytoplasm)
   Genes: Pseudomonas_putida_DLL_E4__.RAST.CDS.634

14. solanesyl-diphosphate:4-hydroxybenzoate nonaprenyltransferase
   4-hydroxybenzoate + all-trans-Nonaprenyl diphosphate; solanesyl diphosphate ⇌ Nonaprenyl-4-hydroxybenzoate + Diphosphate  (cytoplasm)
   Genes: Pseudomonas_putida_DLL_E4__.RAST.CDS.6053